# Retinol metabolism - Camelus bactrianus (Bactrian camel)
KEGG pathway cbai00830
Organism: Camelus bactrianus (Bactrian camel) (Eukaryotes > Animals > Mammals > Artiodactyla)
Genes are placed on KEGG's reference pathway by orthology. The organism may not use every step.
Class: Metabolism > Metabolism of cofactors and vitamins

## Reactions
- beta-Carotene => Retinal. beta-Carotene + Oxygen <=> 2 Retinal (R00032, EC 1.13.11.63). Catalysed by beta-carotene 15,15'-dioxygenase: BCO1 (105078898).
- Retinal => Retinoate. Retinal + NAD+ + H2O <=> Retinoate + NADH + H+ (R02123, EC 1.2.1.36). Catalysed by retinal dehydrogenase: ALDH1A1 (105067277), ALDH1A3 (105075150), ALDH1A2 (105080463), 105083513.
- Retinoate => all-trans-Retinoyl-beta-glucuronide. Retinoate + UDP-glucuronate <=> all-trans-Retinoyl-beta-glucuronide + UDP (R02902, EC 2.4.1.17). Catalysed by glucuronosyltransferase: 105063571, 105063572, 105063909, 105063910, 105078894, UGT2A1 (105080417), 105080418.
- Retinoate => all-trans-18-Hydroxyretinoic acid. Retinoate + [Reduced NADPH---hemoprotein reductase] + Oxygen <=> all-trans-18-Hydroxyretinoic acid + [Oxidized NADPH---hemoprotein reductase] + H2O (R08390, EC 1.14.14.1, 1.14.14.-). Catalysed by cytochrome P450 family 1 subfamily A1: CYP1A1 (105069192); cytochrome P450 family 2 subfamily A: 105062872; cytochrome P450 family 2 subfamily B: 105062874, 105062875; cytochrome P450 family 2 subfamily C: 105081748, 105081809, 105081810, 105081811, 105081813; cytochrome P450 family 3 subfamily A: 105077048, 105077059, 105077600; long-chain fatty acid omega-monooxygenase: CYP4A11 (105065866); cytochrome P450 family 26 subfamily A: CYP26A1 (105081827); cytochrome P450 family 26 subfamily B: CYP26B1 (105075773); cytochrome P450 family 26 subfamily C: CYP26C1 (105081899).
- Retinoate => all-trans-5,6-Epoxyretinoic acid. Retinoate + NADPH + H+ + Oxygen <=> all-trans-5,6-Epoxyretinoic acid + NADP+ + H2O (R08391, EC 1.14.14.1). Catalysed by cytochrome P450 family 2 subfamily A: 105062872; cytochrome P450 family 2 subfamily B: 105062874, 105062875; cytochrome P450 family 2 subfamily S1: CYP2S1 (105062914); cytochrome P450 family 3 subfamily A: 105077048, 105077059, 105077600.
- Retinoate => all-trans-4-Hydroxyretinoic acid. Retinoate + [Reduced NADPH---hemoprotein reductase] + Oxygen <=> all-trans-4-Hydroxyretinoic acid + [Oxidized NADPH---hemoprotein reductase] + H2O (R08392, EC 1.14.14.1, 1.14.14.-). Catalysed by cytochrome P450 family 1 subfamily A1: CYP1A1; cytochrome P450 family 1 subfamily A2: CYP1A2 (105069191); cytochrome P450 family 2 subfamily A: 105062872; cytochrome P450 family 2 subfamily B: 105062874, 105062875; cytochrome P450 family 2 subfamily C: 105081748, 105081809, 105081810, 105081811, 105081813; cytochrome P450 family 2 subfamily S1: CYP2S1; cytochrome P450 family 2 subfamily W1: CYP2W1 (105078126); cytochrome P450 family 3 subfamily A: 105077048, 105077059, 105077600; cytochrome P450 family 26 subfamily A: CYP26A1; cytochrome P450 family 26 subfamily B: CYP26B1; cytochrome P450 family 26 subfamily C: CYP26C1.
- Retinal => Retinoate. Retinal + Oxygen + H2O <=> Retinoate + Hydrogen peroxide (R02125, EC 1.2.3.1). Catalysed by aldehyde oxidase: 105082310, 105082311, 105082336.
- 11-cis-Retinal <=> 11-cis-Retinol. 11-cis-Retinol + NAD+ <=> 11-cis-Retinal + NADH + H+ (R03048, EC 1.1.1.315, 1.1.1.-). Catalysed by 11-cis-retinol dehydrogenase / 3alpha-hydroxysteroid dehydrogenase: RDH5 (105075923); retinol dehydrogenase 10: RDH10 (105066099).
- 11-cis-Retinol => 11-cis-Retinyl palmitate. Palmitoyl-CoA + 11-cis-Retinol <=> CoA + 11-cis-Retinyl palmitate (R08381, EC 2.3.1.76). Catalysed by diacylglycerol O-acyltransferase 1: DGAT1 (105073815).
- 11-cis-Retinol => 11-cis-Retinyl palmitate. Palmitoylphosphatidylcholine + 11-cis-Retinol <=> 11-cis-Retinyl palmitate + 2-Acyl-sn-glycero-3-phosphocholine (R08389, EC 2.3.1.135). Catalysed by phosphatidylcholine-retinol O-acyltransferase: LRAT (105079734).
- 11-cis-Retinal <=> 11-cis-Retinol. 11-cis-Retinol + NADP+ <=> 11-cis-Retinal + NADPH + H+ (R08380, EC 1.1.1.-). Catalysed by retinol dehydrogenase 10: RDH10; retinol dehydrogenase 11: RDH11 (105074698).
- 9-cis-Retinol <=> 9-cis-Retinal. 9-cis-Retinol + NAD+ <=> 9-cis-Retinal + NADH + H+ (R08382, EC 1.1.1.315). Catalysed by 11-cis-retinol dehydrogenase / 3alpha-hydroxysteroid dehydrogenase: RDH5.
- 9-cis-Retinal => 9-cis-Retinoic acid. 9-cis-Retinal + Oxygen + H2O <=> 9-cis-Retinoic acid + Hydrogen peroxide (R08384, EC 1.2.3.1). Catalysed by aldehyde oxidase: 105082310, 105082311, 105082336.
- 9-cis-Retinal => 9-cis-Retinoic acid. 9-cis-Retinal + NAD+ + H2O <=> 9-cis-Retinoic acid + NADH + H+ (R08385, EC 1.2.1.36). Catalysed by retinal dehydrogenase: ALDH1A1, ALDH1A3, ALDH1A2, 105083513.
- 9-cis-Retinol <=> 9-cis-Retinal. 9-cis-Retinol + NADP+ <=> 9-cis-Retinal + NADPH + H+ (R08383, EC 1.1.1.-). Catalysed by dehydrogenase/reductase SDR family member 4: 105068793; retinol dehydrogenase 11: RDH11; retinol dehydrogenase 12: RDH12 (105074699).
- Retinol <=> Retinal. Retinol + NAD+ <=> Retinal + NADH + H+ (R02124, EC 1.1.1.1, 1.1.1.105). Catalysed by S-(hydroxymethyl)glutathione dehydrogenase / alcohol dehydrogenase: ADH5 (105067889); retinol dehydrogenase / 3alpha-hydroxysteroid dehydrogenase: DHRS9 (105081981); retinol dehydrogenase 16: RDH16 (105062108); 17beta-estradiol 17-dehydrogenase / all-trans-retinol dehydrogenase (NAD+) / 3alpha(17beta)-hydroxysteroid dehydrogenase (NAD+): 105075641; alcohol dehydrogenase 1/7: 105067894; alcohol dehydrogenase 6: ADH6 (105067892); alcohol dehydrogenase 4: ADH4 (105067890); all-trans-retinol dehydrogenase (NAD+): SDR16C5 (105081478); dehydrogenase/reductase SDR family member 7C: DHRS7C (105077556).
- Retinol => Retinyl ester. Acyl-CoA + Retinol <=> CoA + Retinyl ester (R02366, EC 2.3.1.76). Catalysed by diacylglycerol O-acyltransferase 1: DGAT1; diacylglycerol O-acyltransferase 2-like protein 4: AWAT2 (105083735).
- Retinyl ester => Retinol. Retinyl palmitate + H2O <=> Retinol + Hexadecanoic acid (R02368, EC 3.1.1.-). Catalysed by patatin-like phospholipase domain-containing protein 4: PNPLA4 (105075976).
- Retinol <=> Retinyl palmitate. Palmitoyl-CoA + Retinol <=> CoA + Retinyl palmitate (R02367, EC 2.3.1.76). Catalysed by diacylglycerol O-acyltransferase 1: DGAT1; diacylglycerol O-acyltransferase 2-like protein 4: AWAT2.
- Retinol => all-trans-13,14-Dihydroretinol. all-trans-13,14-Dihydroretinol + Acceptor <=> Retinol + Reduced acceptor (R07163, EC 1.3.99.23). Catalysed by all-trans-retinol 13,14-reductase: RETSAT (105072255).
- Retinol <=> Retinal. Retinol + NADP+ <=> Retinal + NADPH + H+ (R08379, EC 1.1.1.300, 1.1.1.-). Catalysed by short-chain dehydrogenase/reductase 3: DHRS3 (105070956); dehydrogenase/reductase SDR family member 4: 105068793; retinol dehydrogenase 8: RDH8 (105068367); retinol dehydrogenase 10: RDH10; retinol dehydrogenase 11: RDH11; retinol dehydrogenase 12: RDH12; retinol dehydrogenase 13: RDH13 (105074351).
- Retinol => Retinyl ester. Phosphatidylcholine + Retinol <=> 2-Acyl-sn-glycero-3-phosphocholine + Retinyl ester (R08387, EC 2.3.1.135). Catalysed by phosphatidylcholine-retinol O-acyltransferase: LRAT.
- Retinyl ester => 11-cis-Retinol. Retinyl ester + H2O <=> 11-cis-Retinol + Fatty acid (R08388, EC 3.1.1.64). Catalysed by retinoid isomerohydrolase / lutein isomerase: RPE65 (105075547).
- Retinol => all-trans-3,4-Didehydroretinol. Retinol + 2 Reduced adrenal ferredoxin + 2 H+ + Oxygen <=> all-trans-3,4-Didehydroretinol + 2 Oxidized adrenal ferredoxin + 2 H2O (R11952, EC 1.14.19.53). Catalysed by all-trans-retinol 3,4-desaturase: CYP27C1 (105068581).
